Phospholipid metabolism in Methanolobus vulcani

Class: Lipid metabolism. Proteins placed by automatic annotation (unreviewed entries).

Member: archaetidylinositol phosphate synthase (EC 2.7.8.39). Genes: SAMN04488589_1951 (A0A7Z7AXG3), FKV42_10940 (A0A7Z8KMA1)
  CDP-2,3-bis-O-(phytanyl)-sn-glycerol + 1D-myo-inositol 3-phosphate = saturated 1-archaetidyl-1D-myo-inositol 3-phosphate + CMP + H(+) [RHEA:36823]
